BnaC06g03860D targets
Brassica napus, PlantRegMap

Method: promoter motif matches that lie in conserved elements or pass the FunTFBS conservation filter

Targets with a functional binding site (FunTFBS) (1609):
BnaCnng05940D, BnaC04g47270D, BNAA08G26510D, BnaA07g04600D, BnaCnng00380D, BnaC02g39760D, BnaC09g10730D, BnaC01g06310D, BnaC05g02950D, BnaAnng06290D, BnaA03g16400D, BnaAnng00940D, BnaA02g29450D, BNAC05G40820D, BnaAnng12410D, BnaC07g46170D, BnaA10g25650D, BnaA03g35760D, BnaC01g02050D, BnaCnng12260D, BnaA03g17440D, BnaA10g04740D, BnaA08g11020D, BnaA07g14570D, BnaUnng04280D,
BnaC03g59020D, BnaC06g19700D, BnaAnng35630D, BnaA06g07040D, BnaC07g45190D, BnaAnng01090D, BnaC07g32000D, BnaC09g49820D, BnaA06g36120D, BnaC08g37830D, BnaC07g15070D, BnaA06g08640D, BnaCnng10610D, BnaC03g52870D, BnaCnng10660D, BnaA04g02300D, BnaA03g17680D, BnaC05g22380D, BnaA02g19940D, BnaA04g11910D, BnaA02g01330D, BnaA05g26700D, BnaA06g15920D, BnaC07g44660D, BnaC03g16280D,
BnaA06g12630D, BnaC06g41860D, BnaA03g34850D, BnaCnng68590D, BnaA05g18580D, BnaC03g67740D, BnaA06g34780D, BnaA01g36990D, BnaCnng31270D, BnaC04g04830D, BnaA09g05460D, BnaC01g01260D, BnaC03g50810D, BnaA02g31190D, BnaC03g10810D, BnaCnng35330D, BnaC04g27740D, BnaA07g08700D, BnaA08g29350D, BnaA01g32110D, BnaA04g03850D, BnaC07g02740D, BnaCnng30480D, BnaC04g09260D, BnaC03g01190D,
BNAC05G45890D, BnaA01g31790D, BnaC07g06120D, BnaC05g09060D, BnaCnng25900D, BnaC05g12320D, BnaA09g51150D, BnaA08g11780D, BNAC06G23320D, BnaC09g16760D, BnaA05g15090D, BnaC02g10620D, BnaC08g24870D, BnaC06g39750D, BnaA05g16990D, BnaC03g36360D, BnaAnng01420D, BnaA07g17650D, BnaA05g13780D, BnaA06g30910D, BnaC06g35280D, BnaA05g10640D, BnaC05g08710D, BnaA09g06140D, BnaA03g17850D,
BnaC05g20960D, BnaCnng69830D, BnaC06g42860D, BnaC06g08700D, BNACNNG41560D, BnaA03g40770D, BnaC07g43680D, BnaAnng12660D, BnaC02g00320D, BnaA01g10770D, BnaA09g56510D, BnaA05g17160D, BnaA02g00830D, BnaAnng24320D, BnaA09g02000D, BnaA10g21240D, BnaC09g19540D, BnaC04g07010D, BnaA09g02400D, BnaAnng23450D, BnaC05g44850D, BnaA09g41010D, BnaC04g00930D, BnaC04g00470D, BnaA03g22400D,
BnaA10g07400D, BnaA03g56070D, BnaA08g16260D, BnaA10g24880D, BnaA05g32470D, BNACNNG31240D, BnaC04g10060D, BnaC06g31170D, BnaC05g37640D, BNAC07G40140D, BnaA02g28060D, BnaC08g31590D, BnaC03g13310D, BnaCnng59960D, BnaC08g37750D, BnaA10g22090D, BnaC01g26440D, BnaC02g04660D, BnaCnng03970D, BnaA05g11900D, BnaC08g43930D, BnaC04g52130D, BnaA03g01310D, BnaA09g02960D, BnaA02g07020D,
BnaC07g50120D, BnaA04g17630D, BnaC02g43570D, BnaA05g04840D, BnaC09g34310D, BnaA06g13290D, BnaA03g13490D, BnaA06g11020D, BnaC08g09120D, BnaA01g15390D, BnaA03g31900D, BnaA02g26270D, BnaA09g27300D, BnaC09g02920D, BnaA03g27370D, BNAA07G36090D, BnaC05g43650D, BnaAnng29510D, BnaC07g49100D, BnaC02g25780D, BnaA09g49670D, BnaC02g33880D, BnaC07g15460D, BnaA09g53690D, BnaC06g02570D,
BnaC01g42380D, BnaCnng44010D, BnaA10g16640D, BnaC05g08690D, BnaC09g01400D, BnaC04g02730D, BnaA02g11410D, BnaC07g00400D, BnaC06g00010D, BnaC01g08640D, BnaC07g32770D, BnaC05g10970D, BnaC06g07770D, BnaC05g02310D, BnaC08g44720D, BnaA05g29860D, BnaC01g13870D, BnaA03g51220D, BnaA03g24860D, BnaA03g46690D, BnaC01g07650D, BnaA10g10290D, BNAC02G16480D, BnaA04g24240D, BnaAnng12650D,
BnaC09g45810D, BnaC04g53600D, BnaA10g04540D, BnaA04g22790D, BnaA09g11970D, BnaCnng12060D, BnaC01g10970D, BnaCnng53880D, BnaC01g25220D, BnaC07g23740D, BnaA03g14320D, BnaA06g05890D, BnaC03g70860D, BnaC01g07910D, BnaC03g37560D, BnaCnng60180D, BnaA07g20920D, BnaA02g37160D, BnaC07g25270D, BnaC05g25420D, BnaC07g13810D, BnaC02g23540D, BnaA09g31700D, BnaCnng05520D, BnaC07g03140D,
BnaA09g02280D, BnaC01g36130D, BnaC03g39710D, BnaC07g45620D, BNACNNG22220D, BnaC02g46190D, BnaA09g22060D, BnaC04g01280D, BnaCnng18840D, BnaA04g21750D, BnaA05g15780D, BnaA05g28820D, BnaA07g11200D, BnaCnng27470D, BnaC01g17310D, BnaA03g01320D, BnaC09g45340D, BnaCnng00280D, BnaC09g12810D, BnaC06g22470D, BnaA10g02130D, BnaC03g73230D, BnaC09g04380D, BnaA05g18040D, BnaA09g07100D,
BnaA06g04150D, BnaA01g01920D, BnaA07g34160D, BnaC05g10210D, BnaA03g26200D, BnaA08g12630D, BnaA06g01690D, BnaC03g57460D, BnaAnng05120D, BnaA07g08320D, BnaC04g11520D, BnaA01g01550D, BnaA05g28070D, BnaA08g29160D, BnaA06g14210D, BnaC05g33800D, BnaA09g54920D, BnaCnng46900D, BnaA08g20440D, BnaA07g16580D, BnaC02g23600D, BnaC07g39980D, BNAA07G09370D, BnaC09g39650D, BnaC07g40180D,
BnaC08g01780D, BnaA03g54540D, BnaC07g03150D, BnaA02g34370D, BnaCnng25770D, BnaC05g29840D, BnaAnng41380D, BnaA02g35860D, BnaA01g13210D, BnaA02g23900D, BnaA08g02200D, BnaC03g02360D, BnaC04g45130D, BnaC05g45680D, BnaC02g15020D, BnaC07g29350D, BnaAnng29430D, BnaA02g33540D, BnaAnng19810D, BnaC03g36510D, BnaA01g15070D, BnaC08g19480D, BnaC07g31840D, BnaC06g32420D, BnaCnng77620D,
BnaA07g03290D, BNAA02G23580D, BnaC01g17570D, BnaC05g45830D, BNAA06G22350D, BnaA09g49180D, BnaC09g29420D, BnaC06g17240D, BnaC07g08640D, BnaA08g19710D, BnaC08g46920D, BnaA06g39510D, BnaAnng34580D, BnaA07g19980D, BnaC06g28090D, BnaA01g16640D, BnaA07g18350D, BnaC09g19590D, BnaA03g33800D, BnaC07g15080D, BnaA05g31140D, BnaC03g54690D, BnaC06g35290D, BnaA01g17960D, BnaC06g17310D,
BnaC05g47210D, BnaA09g05750D, BnaA04g22110D, BnaAnng12440D, BnaA10g17630D, BnaCnng00390D, BnaA10g26530D, BnaA05g03830D, BnaC03g49090D, BnaA07g13620D, BnaA07g34500D, BnaC04g43210D, BnaCnng70760D, BnaA05g03820D, BnaA08g13160D, BnaC04g44920D, BnaA05g10060D, BnaC09g33690D, BnaC02g47110D, BnaA10g02780D, BnaA09g47800D, BnaC03g03630D, BnaA04g12100D, BnaC07g49190D, BnaC02g02220D,
BnaCnng73880D, BnaC07g22060D, BnaA07g38100D, BnaA04g18800D, BnaUnng04290D, BnaC05g46550D, BnaC04g23500D, BnaC04g04570D, BnaA10g22170D, BnaA10g27950D, BnaC03g30140D, BNACNNG68240D, BnaA05g26950D, BnaC06g05480D, BnaA04g25830D, BnaC03g57440D, BnaA06g16680D, BnaC09g39670D, BnaA07g06450D, BnaCnng35230D, BnaA09g16720D, BnaC04g11530D, BnaC06g29980D, BnaA03g47710D, BnaC02g34170D,
BnaA08g17250D, BNAC01G21240D, BnaA01g07160D, BnaC03g10180D, BnaC05g09710D, BnaC01g02430D, BnaC07g39990D, BnaC03g24920D, BnaA09g31400D, BnaC04g50760D, BnaA05g32950D, BnaC07g34920D, BnaC05g49480D, BnaAnng12110D, BnaC08g49370D, BnaA09g04560D, BnaA08g29940D, BnaC01g18350D, BnaC03g09070D, BnaC02g47770D, BNAA09G17220D, BnaC02g02730D, BnaA03g55790D, BnaC09g09880D, BnaC03g17310D,
BnaC08g06380D, BnaC09g48000D, BnaUnng00940D, BnaA07g21680D, BnaC04g55770D, BnaA08g21560D, BnaC06g14230D, BnaAnng29420D, BnaA02g34130D, BnaC09g38350D, BnaA08g26080D, BnaC06g29480D, BnaC07g17850D, BnaUnng04250D, BnaA08g17240D, BNAANNG30210D, BnaA03g38930D, BnaA08g26500D, BnaA07g20190D, BnaA01g12200D, BnaA02g19480D, BnaCnng74560D, BnaA01g30290D, BnaA03g31990D, BnaCnng61740D,
BnaC02g07930D, BnaA05g13700D, BnaA03g50080D, BnaC09g10940D, BnaA10g23350D, BnaC06g01650D, BnaC07g10330D, BnaC01g18820D, BnaA09g27800D, BnaCnng46960D, BnaA07g31030D, BnaA06g34170D, BnaC07g34710D, BnaA09g01960D, BnaA03g50800D, BnaC05g19740D, BnaC05g05550D, BnaC07g07620D, BNAA06G01310D, BnaC03g02860D, BnaC03g66000D, BnaC04g29370D, BnaA01g20610D, BnaC03g10010D, BnaC09g46090D,
BnaC09g28870D, BnaCnng60730D, BnaC08g38960D, BnaC04g33750D, BnaA01g08790D, BnaC04g09670D, BnaC03g38340D, BnaA05g00820D, BnaA02g01570D, BnaA09g18720D, BnaA07g00380D, BnaA07g28110D, BnaA03g16430D, BnaA03g49710D, BnaA05g04860D, BnaA04g06670D, BnaCnng02440D, BnaC07g43660D, BnaC05g13560D, BnaA07g11190D, BNAA03G04060D, BnaA06g27100D, BnaC04g11540D, BnaA07g25250D, BnaC06g18890D,
BnaA03g02930D, BnaC01g08380D, BnaAnng06610D, BnaC09g52430D, BnaCnng18390D, BnaC04g17710D, BNAA09G54510D, BnaA02g10090D, BnaA03g12630D, BnaA09g01770D, BnaCnng54050D, BnaC09g50650D, BnaC03g56080D, BnaA08g16270D, BnaA07g04230D, BnaC03g60380D, BnaC03g15050D, BnaC03g27460D, BnaA01g33310D, BnaA02g06330D, BnaC05g02470D, BnaC07g27850D, BnaAnng34200D, BnaC03g67920D, BnaC04g31270D,
BnaCnng12250D, BnaA05g26690D, BnaC05g49020D, BnaC08g01010D, BnaA06g08720D, BnaC03g04330D, BnaC03g56640D, BnaC04g04200D, BnaC08g20790D, BnaA08g13300D, BNAC03G46860D, BnaA07g36260D, BnaA03g25140D, BnaC03g37060D, BnaC05g23380D, BnaC04g00560D, BnaA10g10280D, BnaA09g28240D, BnaA05g25850D, BnaC07g19830D, BnaC06g36330D, BnaC06g42370D, BnaC09g52050D, BnaA09g14430D, BnaA02g21770D,
BnaC02g15840D, BnaA05g15750D, BnaA10g29080D, BnaA05g09620D, BnaC04g10960D, BnaA07g04930D, BnaA05g06940D, BnaA06g14240D, BnaC03g41750D, BnaA04g15100D, BnaA03g60570D, BnaA02g28050D, BnaC02g15920D, BnaA02g29820D, BnaC08g01170D, BnaC04g00430D, BnaA09g44800D, BnaA03g47690D, BnaA06g07070D, BnaA06g06660D, BnaA10g06360D, BnaA04g20960D, BnaA10g24870D, BnaC03g38350D, BnaA05g15740D,
BnaC03g65880D, BnaA08g13440D, BnaC01g05800D, BnaA05g05360D, BnaC08g31350D, BnaC06g41080D, BnaA03g07070D, BnaA06g16520D, BnaA06g28830D, BnaA03g46120D, BnaC05g13840D, BnaC05g34570D, BnaA07g19940D, BnaC07g22050D, BnaC03g14550D, BnaC01g01840D, BnaA05g05600D, BnaA06g16020D, BnaCnng39920D, BnaA06g36840D, BnaC03g49530D, BnaC03g07200D, BnaA02g34120D, BnaC05g43310D, BnaA03g53000D,
BnaAnng25900D, BnaA10g03350D, BnaA03g17980D, BnaA08g25490D, BnaC02g00540D, BnaA03g40890D, BnaA09g36400D, BnaC05g01520D, BnaA08g19000D, BnaC02g09630D, BnaCnng77060D, BnaC05g10220D, BnaC07g10300D, BnaC03g01650D, BnaC04g29180D, BnaA09g44990D, BnaA06g32120D, BnaA07g18470D, BnaC09g37230D, BnaA02g26510D, BnaAnng09380D, BnaA03g22350D, BnaA09g55200D, BnaC01g26020D, BnaC02g47120D,
BNAA03G41150D, BnaC07g48450D, BnaA09g19520D, BnaA08g11190D, BnaC07g41710D, BnaC08g37450D, BnaA01g32490D, BnaC07g06700D, BnaA10g21060D, BNAA03G45880D, BnaC05g16610D, BnaC02g12910D, BnaA06g14160D, BnaC05g01920D, BnaC07g23360D, BnaC07g48790D, BnaA08g12720D, BnaA05g11400D, BnaA03g17460D, BnaC03g67010D, BnaA02g09870D, BnaC09g17130D, BnaA06g19030D, BnaCnng00660D, BnaA04g02330D,
BnaC01g02410D, BnaA10g27960D, BnaA07g20050D, BnaCnng37410D, BnaCnng31980D, BnaA08g21810D, BnaA05g02200D, BnaCnng03200D, BnaC07g24330D, BnaC07g31680D, BNAA08G02240D, BnaC04g24010D, BnaC09g38570D, BnaC04g00920D, BnaC01g11940D, BnaA10g01460D, BnaA04g09010D, BnaC09g06900D, BnaA02g24970D, BnaC03g77030D, BnaC05g03340D, BnaA03g50990D, BnaA06g09140D, BnaA09g09010D, BnaC06g15500D,
BnaC03g68490D, BnaA01g04530D, BnaA04g22970D, BnaC05g26660D, BnaA07g19990D, BnaA02g03500D, BnaA06g09610D, BnaC08g28560D, BnaAnng13200D, BnaC04g42060D, BnaA06g32750D, BnaA05g03310D, BnaC07g20430D, BnaA09g25210D, BnaA05g13690D, BnaA06g28340D, BnaA01g22850D, BnaA10g23570D, BnaA07g02320D, BnaC06g34700D, BnaC01g29070D, BnaC05g49030D, BnaCnng53890D, BnaA03g01870D, BnaC04g22200D,
BnaC03g72110D, BnaC09g21060D, BnaCnng03220D, BnaCnng05530D, BnaA04g23160D, BnaA07g01500D, BnaA09g04310D, BnaA09g42220D, BnaC03g54080D, BnaA01g04770D, BnaC03g49180D, BnaA07g20040D, BnaC05g11210D, BnaA10g22900D, BnaA06g35650D, BnaA07g11930D, BnaA07g36310D, BnaCnng41510D, BnaC03g20840D, BnaA03g41690D, BNAA08G31220D, BnaCnng06230D, BnaA01g03050D, BnaC03g39040D, BnaC01g34590D,
BnaC03g71970D, BnaC07g18980D, BnaA05g28830D, BnaC09g18720D, BnaA01g30580D, BnaC02g43870D, BnaC05g04750D, BNAA05G26800D, BnaC07g22030D, BnaC04g48410D, BnaA06g34730D, BnaA02g30310D, BnaC03g09060D, BnaC07g07730D, BnaAnng12830D, BnaCnng24810D, BnaA04g00650D, BnaA06g22480D, BnaC03g37400D, BnaA01g33490D, BnaA01g09250D, BnaA03g11920D, BnaA04g21590D, BnaC03g15030D, BnaC03g19750D,
BnaA08g27510D, BnaCnng00140D, BnaCnng04930D, BnaC06g40410D, BnaC04g37930D, BnaA01g08870D, BnaA02g16450D, BnaA03g32750D, BnaA10g26900D, BnaAnng37020D, BnaC01g40800D, BnaC04g07920D, BnaC07g00010D, BnaCnng18330D, BnaCnng28260D, BnaC04g04750D, BnaC06g16310D, BnaA10g02770D, BnaC06g22800D, BnaA05g25340D, BnaC03g41600D, BnaA06g06210D, BnaA10g16200D, BnaA07g31490D, BnaC02g14110D,
BnaC02g04020D, BnaA01g19680D, BnaCnng24790D, BnaC02g05790D, BnaA02g11940D, BnaA10g20370D, BnaC05g29940D, BnaC03g59820D, BnaCnng12970D, BnaA09g49550D, BnaA09g51270D, BnaA05g01670D, BnaC07g11440D, BnaC04g31700D, BnaA06g07760D, BnaA09g37290D, BnaC09g42660D, BnaC01g08620D, BnaA05g05170D, BnaA09g36410D, BnaA02g17350D, BnaC03g23560D, BnaA09g42440D, BnaC07g03480D, BnaA10g16190D,
BnaC03g29900D, BnaC01g42010D, BnaC05g07990D, BnaA09g24940D, BnaCnng42700D, BnaA08g18280D, BnaAnng14940D, BnaA06g28480D, BnaAnng16350D, BnaA05g27600D, BnaC05g40560D, BnaA06g02020D, BnaA07g17620D, BnaC03g57080D, BnaA07g01480D, BnaA09g29210D, BnaC09g52980D, BnaC02g09460D, BnaA08g12840D, BnaC07g42540D, BnaA09g13430D, BnaA04g05680D, BnaC03g01990D, BnaA03g47930D, BnaAnng02760D,
BnaC06g40150D, BnaA06g10810D, BnaAnng04660D, BnaA08g04140D, BnaA07g00320D, BnaUnng00680D, BnaA05g30300D, BnaA01g02460D, BnaC02g29040D, BnaC09g45450D, BnaC09g00300D, BnaAnng09580D, BnaC07g33310D, BnaA09g42980D, BnaC05g29830D, BnaC04g51910D, BnaC04g40610D, BnaA02g30430D, BnaC05g39630D, BnaA06g17650D, BnaA07g16900D, BnaCnng68350D, BnaC08g29040D, BnaC06g09290D, BnaA10g08660D,
BnaA06g34100D, BnaA07g34310D, BnaC09g46520D, BnaA09g17890D, BnaAnng05730D, BnaA10g15300D, BnaC09g21730D, BnaC02g48820D, BnaA06g09720D, BnaA01g30410D, BnaA06g30610D, BnaC06g05640D, BnaC09g52040D, BnaC01g40380D, BnaC09g04010D, BnaA03g21610D, BnaA06g16170D, BnaA04g27330D, BnaA03g23950D, BnaA03g55910D, BnaC05g03210D, BnaA03g11090D, BnaC08g37490D, BnaC02g45720D, BnaA05g33480D,
BnaC04g35070D, BnaC07g43050D, BnaA09g35210D, BnaA04g26030D, BnaC03g15870D, BnaC01g18280D, BnaC09g13490D, BnaC03g15550D, BnaA09g44080D, BnaA09g45000D, BnaA03g31180D, BnaC09g06810D, BnaUnng04450D, BnaC08g01940D, BnaC07g00340D, BnaCnng54030D, BnaAnng28140D, BnaC03g56270D, BnaA10g27650D, BnaC04g32740D, BnaAnng20290D, BnaC06g26350D, BnaA05g32460D, BnaA04g07390D, BnaC02g43230D,
BnaAnng37120D, BnaC07g05700D, BnaC03g10750D, BnaC05g34270D, BnaC01g32120D, BnaA03g26940D, BnaA05g07120D, BnaC02g42730D, BnaA06g24320D, BnaCnng31280D, BnaC01g18470D, BnaC09g41030D, BnaA03g55320D, BnaC05g16890D, BnaA09g21380D, BnaA07g09020D, BnaC05g26670D, BnaC02g13000D, BnaC05g42350D, BnaA05g08240D, BnaA04g01910D, BnaA01g16700D, BnaC02g04620D, BnaC02g38760D, BNACNNG33190D,
BnaA06g33880D, BnaC07g15470D, BnaC09g00970D, BnaC02g23590D, BnaA04g07440D, BNAA04G00480D, BnaC09g07870D, BnaA03g01850D, BnaA01g32060D, BnaC08g41570D, BnaA01g20770D, BnaA06g17460D, BnaA09g00690D, BnaC09g18980D, BnaCnng40350D, BnaA06g14430D, BnaC02g33420D, BnaC05g44930D, BnaC05g25930D, BnaC05g39940D, BnaCnng08120D, BnaC02g38660D, BnaA06g40230D, BnaC01g07050D, BnaC08g26510D,
BnaA09g39910D, BnaAnng00790D, BnaA03g00660D, BnaA01g06380D, BnaC01g10010D, BnaA10g12880D, BnaC01g10470D, BnaC02g03690D, BnaC06g15530D, BnaC07g50980D, BnaC07g31690D, BnaA01g12190D, BnaC04g23940D, BnaA06g02830D, BnaCnng01650D, BnaA01g18840D, BnaC04g21190D, BnaA02g04180D, BnaC05g50860D, BNAA06G14230D, BnaA01g21690D, BnaA01g37340D, BnaC07g01450D, BnaC03g51360D, BNAC03G49810D,
BnaA01g32300D, BnaCnng76350D, BnaC07g36570D, BnaC07g09540D, BnaC03g51250D, BnaC04g04760D, BnaC06g29780D, BnaC08g18230D, BnaA09g49980D, BnaC03g19810D, BnaC03g36270D, BnaC06g06640D, BnaC08g03400D, BnaC06g11880D, BnaC07g19120D, BnaA09g23740D, BnaA09g53680D, BnaUnng03040D, BnaC07g11450D, BnaC03g09590D, BnaA09g08490D, BnaC09g10320D, BnaA06g33910D, BnaA06g28820D, BnaA07g38940D,
BnaC07g04290D, BnaCnng58610D, BnaA07g11250D, BnaC08g21360D, BnaC06g42380D, BnaA03g07140D, BnaA01g07150D, BnaA07g12730D, BnaC06g34750D, BnaA09g31490D, BnaA06g11570D, BnaC01g25550D, BnaA04g11950D, BnaC01g38590D, BnaC03g57660D, BNAA06G24050D, BnaAnng04700D, BnaA02g35820D, BnaC04g04870D, BnaA05g37240D, BnaC04g49900D, BnaA09g06220D, BnaA01g32900D, BnaC09g51640D, BnaA10g10550D,
BnaC08g30520D, BnaA10g23220D, BnaC04g54750D, BnaC02g08310D, BnaA10g07410D, BnaC07g34410D, BnaC09g38140D, BnaA04g18570D, BnaC08g31420D, BnaC03g04640D, BnaC09g47790D, BnaC02g44400D, BnaC01g37190D, BnaC04g36820D, BnaC03g68250D, BnaCnng75220D, BnaA10g07100D, BnaC03g61890D, BnaCnng70000D, BnaC03g48090D, BnaCnng61520D, BnaC07g22600D, BnaA09g47900D, BnaA05g22660D, BnaC01g07660D,
BnaA06g27880D, BnaA06g25460D, BnaA08g15970D, BnaA05g10860D, BnaAnng27060D, BnaC05g14180D, BnaA01g35070D, BNAA06G06610D, BnaC08g43990D, BnaC08g13330D, BnaA06g24120D, BnaCnng39070D, BnaC04g55460D, BnaC07g33860D, BnaCnng01970D, BnaAnng21410D, BnaCnng31410D, BnaC04g45880D, BnaC03g00290D, BnaCnng52070D, BnaC03g65270D, BnaA01g33030D, BnaC09g16200D, BnaC06g01480D, BnaA04g25610D,
BnaC03g57350D, BnaA05g05420D, BnaAnng08510D, BnaC05g28470D, BnaA04g01900D, BnaC05g17280D, BnaCnng45320D, BnaC05g10140D, BnaC06g07550D, BnaA08g15770D, BnaC02g46770D, BnaC09g41320D, BnaA10g14460D, BnaA07g28490D, BnaC03g65810D, BnaC07g00830D, BnaA07g08800D, BnaA05g33700D, BnaC03g00100D, BnaCnng08000D, BnaCnng49560D, BnaC08g49270D, BnaC01g32030D, BnaC03g41520D, BnaC01g17900D,
BnaA10g23360D, BnaC03g13300D, BnaC04g29650D, BnaA02g10830D, BnaA04g29410D, BnaC05g26600D, BnaC02g43770D, BNAC05G04270D, BnaC02g11380D, BnaC01g24790D, BnaC08g31570D, BnaCnng40770D, BnaCnng56800D, BnaAnng15080D, BnaC04g12630D, BnaC04g27720D, BnaA07g04610D, BnaA05g34680D, BnaC02g48070D, BnaC08g32820D, BnaC05g03320D, BnaA06g08970D, BnaA10g21350D, BnaC06g12710D, BnaA10g21890D,
BnaC08g32350D, BNAC09G36810D, BnaC08g49260D, BnaC05g05080D, BnaC06g18410D, BnaA10g23260D, BnaC04g12380D, BNAC04G49110D, BnaC07g20420D, BnaC02g43220D, BnaA03g23720D, BnaC04g56520D, BnaC09g05350D, BnaC07g44630D, BnaA02g11910D, BnaC06g35710D, BnaCnng69370D, BnaC09g33570D, BnaC01g36430D, BnaC07g05020D, BnaCnng74670D, BnaC01g41640D, BnaA03g28530D, BnaC04g24510D, BnaC02g47870D,
BnaA10g06440D, BnaA09g34520D, BnaA09g15650D, BnaC07g45950D, BnaCnng24800D, BnaA03g17220D, BnaCnng59370D, BnaC07g33870D, BnaC08g14680D, BnaA03g22170D, BnaA09g56290D, BnaC03g70850D, BnaA06g32180D, BnaC05g30450D, BnaC05g14750D, BnaA08g10990D, BNAC09G33700D, BnaC01g06300D, BnaC09g47120D, BnaC01g06380D, BnaA10g04150D, BnaC02g37190D, BnaA02g01860D, BnaA02g36950D, BnaA10g12040D,
BnaC02g19810D, BnaA08g08100D, BnaA02g05570D, BnaA09g12410D, BnaCnng10670D, BnaC02g05870D, BnaC03g13860D, BnaCnng06350D, BnaC03g17620D, BnaA08g31230D, BnaC04g47540D, BnaC05g35810D, BnaC09g37740D, BnaAnng27620D, BnaC09g01430D, BnaC03g34670D, BnaA09g42670D, BnaAnng13410D, BnaC04g25670D, BnaA06g36000D, BnaA07g17610D, BnaA02g04190D, BnaC08g29030D, BnaC04g33080D, BnaC07g39970D,
BnaA07g35240D, BnaC02g46530D, BnaC03g28490D, BnaC08g42320D, BnaC05g25940D, BnaA06g22470D, BnaC08g19210D, BnaC06g25500D, BnaA05g23830D, BnaA10g29190D, BnaA08g15750D, BnaC05g49390D, BnaC09g04390D, BnaA02g25950D, BnaAnng36490D, BnaC02g09040D, BnaA01g19970D, BnaCnng03230D, BnaA03g07730D, BnaA05g16980D, BnaC03g22360D, BnaA02g34350D, BnaA03g08480D, BnaC09g30490D, BnaA09g27910D,
BnaA03g00390D, BnaC03g73560D, BnaA08g18000D, BnaA06g25180D, BnaC05g10020D, BnaA01g04360D, BnaC09g47830D, BnaC01g03720D, BnaC07g03810D, BnaC03g16900D, BnaCnng55240D, BnaAnng06280D, BnaC04g41110D, BnaA03g16390D, BnaCnng77970D, BnaC05g01490D, BnaC09g04060D, BnaC07g16060D, BnaC05g32760D, BnaAnng20300D, BnaC03g39550D, BNAC05G02940D, BnaC08g14570D, BnaC01g34830D, BnaA06g34240D,
BnaC03g36730D, BnaC06g20920D, BnaA05g18030D, BnaCnng55310D, BnaC02g32870D, BnaA04g22150D, BnaA05g21930D, BnaC03g02010D, BnaA07g35230D, BnaC08g21000D, BnaA03g17990D, BnaA03g40760D, BnaA09g39340D, BnaC05g51190D, BnaC01g17680D, BnaC02g43290D, BnaC01g27860D, BnaA06g23710D, BnaC03g71230D, BnaC09g34300D, BnaC08g19590D, BnaA10g14040D, BnaA06g05070D, BnaC05g08720D, BnaC03g49120D,
BnaA07g35480D, BnaC06g43110D, BnaA04g24570D, BnaC02g05000D, BnaC08g38480D, BnaA02g23590D, BnaC01g10090D, BnaCnng23650D, BnaA05g33750D, BnaC01g36440D, BnaC06g29790D, BnaC05g03350D, BnaA03g28620D, BnaC06g11150D, BnaA10g26650D, BnaA06g33660D, BnaC01g13490D, BnaA03g10620D, BnaC06g33890D, BnaC02g23260D, BnaA05g32350D, BnaC03g48450D, BnaCnng49160D, BnaCnng10040D, BnaA06g36940D,
BnaA09g51790D, BnaC09g49790D, BnaC05g23820D, BnaC07g45040D, BnaA03g26580D, BnaA02g04500D, BnaA09g40160D, BnaC08g47070D, BnaAnng16460D, BnaC02g46520D, BnaCnng59380D, BnaCnng16180D, BnaA03g10650D, BnaC02g09420D, BnaC01g17490D, BnaC03g56280D, BnaC03g42820D, BNAA01G06860D, BnaA01g04840D, BnaA03g31340D, BnaC05g45670D, BnaA09g40380D, BnaC08g49830D, BnaA02g35830D, BnaC04g35630D,
BnaA04g06590D, BnaC01g14740D, BnaC05g18680D, BnaA10g26920D, BnaA09g29460D, BNACNNG01430D, BnaA03g30420D, BnaA03g30970D, BnaA01g16960D, BnaA05g08180D, BnaC07g28700D, BnaC05g19860D, BnaC03g24040D, BnaA08g27720D, BnaA01g09880D, BnaC04g55290D, BnaC09g27710D, BnaCnng66190D, BnaC08g00520D, BnaA10g06240D, BnaA07g36320D, BnaC05g31140D, BnaA10g12030D, BnaC03g07120D, BnaA07g27710D,
BnaCnng71550D, BnaA03g60250D, BnaA01g32290D, BnaA06g27560D, BnaA07g19630D, BnaA04g22800D, BnaC03g32280D, BnaA06g00730D, BnaC09g24090D, BnaC04g56260D, BnaA02g28850D, BnaC01g41560D, BnaA06g11720D, BnaC08g09970D, BnaA06g21260D, BnaA03g12250D, BnaA03g23240D, BnaC06g01250D, BnaA06g03150D, BnaA06g32510D, BnaC08g37740D, BnaA04g09480D, BnaC07g30550D, BnaCnng75930D, BnaC08g19110D,
BnaA03g07060D, BnaC05g21920D, BnaC08g35140D, BnaA03g09800D, BnaA09g50640D, BnaC05g46420D, BnaC04g43010D, BnaAnng04670D, BnaA03g03050D, BnaC08g23750D, BnaCnng35050D, BnaA07g02120D, BnaC09g45090D, BnaA09g29000D, BnaCnng60350D, BnaC05g43240D, BnaC05g43300D, BnaC07g02730D, BnaA05g27650D, BnaA04g13490D, BNAC03G31450D, BnaA09g10160D, BnaA02g17820D, BnaC08g31040D, BnaA03g05570D,
BnaA09g50520D, BnaA05g33760D, BnaC03g15160D, BnaC03g54400D, BnaA06g24990D, BnaA07g20930D, BnaA01g06590D, BnaA07g22050D, BnaC01g17580D, BnaA03g51910D, BnaA09g35490D, BNAC07G12430D, BnaC02g41880D, BnaC07g37460D, BnaC03g39030D, BnaCnng39990D, BnaA05g33380D, BnaA02g06190D, BnaC03g05660D, BnaA07g31500D, BnaC07g27860D, BnaA05g19320D, BnaA01g25750D, BnaA10g14860D, BnaC08g34900D,
BnaCnng66390D, BnaA08g19560D, BnaC01g08630D, BnaC04g39660D, BnaA03g21620D, BnaA02g33920D, BnaA09g02560D, BnaA09g17670D, BnaC05g34140D, BnaC04g47850D, BnaA01g01930D, BnaC09g00220D, BnaA03g12400D, BnaAnng36180D, BnaC07g32370D, BnaC07g01890D, BnaA07g04830D, BnaCnng28500D, BnaC02g37900D, BnaC08g12820D, BnaC02g31780D, BnaA09g02270D, BnaA03g17740D, BnaC09g25590D, BnaAnng05840D,
BnaAnng33630D, BnaC01g20060D, BnaC05g29760D, BnaA03g44650D, BnaA01g13670D, BnaA06g17130D, BnaC07g14350D, BnaA08g28090D, BnaC08g28880D, BnaA02g21460D, BnaA09g24270D, BnaCnng77630D, BnaA10g17320D, BnaA01g33520D, BnaA07g01510D, BnaC02g02000D, BnaA08g28760D, BnaC05g10400D, BnaC01g12300D, BnaAnng23040D, BnaA06g07060D, BnaA09g55720D, BnaA10g03340D, BnaC04g04700D, BnaA05g30490D,
BnaC01g17150D, BnaA07g31830D, BnaA04g27650D, BnaC07g17820D, BnaC08g23410D, BnaA03g55920D, BnaA03g34290D, BnaCnng59550D, BnaCnng49640D, BnaA03g29810D, BnaAnng16380D, BnaA06g15330D, BnaC03g33790D, BnaA10g23340D, BnaA03g09740D, BnaC06g28310D, BnaC01g42390D, BnaA06g35020D, BnaA05g01640D, BnaA08g13900D, BnaC03g42340D, BnaC09g33560D, BnaA05g26520D, BnaC04g18860D, BnaA06g28140D,
BnaA03g07570D, BnaA07g36160D, BnaC09g29400D, BnaC09g42250D, BnaC03g73530D, BNAC08G45960D, BnaC03g35050D, BnaC03g03320D, BnaC05g44670D, BnaA02g11280D, BnaC07g15130D, BnaA08g06600D, BnaA03g02350D, BnaA03g03220D, BnaA09g06780D, BnaC02g43670D, BnaCnng20100D, BnaC01g22200D, BnaC03g52750D, BnaC09g05680D, BnaA09g44040D, BnaAnng28190D, BnaC08g28670D, BnaA04g22120D, BnaA08g09820D,
BnaC02g01690D, BnaC06g12420D, BnaC04g26540D, BnaA08g16710D, BnaA09g55100D, BnaC07g26180D, BnaC02g06360D, BnaA01g18680D, BnaC05g42360D, BnaC08g14580D, BnaA01g09260D, BNAC09G50690D, BnaC09g49680D, BnaA01g15170D, BnaC03g19870D, BnaA02g36180D, BnaA07g11960D, BnaC02g48060D, BnaC03g12300D, BnaC07g26120D, BnaA01g26780D, BnaA01g04280D, BnaC08g32950D, BnaA02g07560D, BnaA03g19900D,
BnaC09g47840D, BnaA02g34840D, BnaA07g03680D, BnaC05g10710D, BnaA07g22280D, BnaA07g16560D, BnaC03g47770D, BnaC01g23660D, BnaA09g36870D, BnaC03g48580D, BnaCnng58850D, BnaC03g66050D, BnaA07g28480D, BnaA09g19510D, BnaC04g09150D, BnaC01g39340D, BnaC01g10860D, BnaA07g24360D, BnaC06g04680D, BnaC01g36000D, BNAC05G08260D, BnaA09g29510D, BnaC07g24220D, BnaC03g22870D, BnaA05g13520D,
BnaA03g20550D, BnaC08g37370D, BnaC01g26590D, BnaC04g46230D, BnaC03g66110D, BnaA01g21170D, BnaCnng20820D, BnaC08g03900D, BnaA07g21840D, BnaC05g04730D, BnaC03g61900D, BnaA09g43440D, BnaC03g15690D, BnaC08g26280D, BnaA07g16820D, BnaC09g10370D, BnaCnng05930D, BnaA08g25550D, BnaA07g11860D, BnaA02g34980D, BnaCnng36360D, BnaA09g23460D, BnaA09g32540D, BnaA04g22840D, BnaA09g06070D,
BnaC09g53610D, BnaC03g33150D, BnaCnng18380D, BnaA09g36960D, BnaCnng17150D, BNAA09G01150D, BnaC09g09790D, BnaA07g30450D, BnaC03g26950D, BnaC07g44840D, BnaC03g10020D, BnaA10g22560D, BnaC07g28480D, BnaA09g47890D, BnaC01g37670D, BnaA05g27610D, BnaC07g26780D, BnaAnng01690D, BnaA10g11870D, BnaA09g44420D, BnaC09g47990D, BnaC07g08600D, BnaA08g09530D, BnaC02g40370D, BnaA01g29550D,
BnaA05g08120D, BnaA03g28670D, BnaC05g31260D, BnaC07g16400D, BnaC07g34720D, BnaA05g21220D, BnaC03g34340D, BnaAnng08870D, BnaC08g07950D
